Folate biosynthesis in Magnetospira QH-2

Genome GCF_000968135.1 (Alphaproteobacteria); 6 of 9 orthologous groups present.

- FolE, GTP cyclohydrolase I (COG0302; EC 3.5.4.16): MGMAQ_RS01370 (WP_052716028.1, 213 aa)
- FolB, Dihydroneopterin aldolase (COG1539; EC 4.1.2.25): MGMAQ_RS14465 (WP_046022098.1, 145 aa)
- FolK, 7,8-dihydro-6-hydroxymethylpterin-pyrophosphokinase (COG0801; EC 2.7.6.3): MGMAQ_RS07930 (WP_252508699.1, 174 aa)
- FolP, Dihydropteroate synthase (COG0294; EC 2.5.1.15): MGMAQ_RS06700 (WP_052716192.1, 273 aa)
- FolC, Folylpolyglutamate synthase/Dihydrofolate synthase (COG0285; EC 6.3.2.12;EC 6.3.2.17): MGMAQ_RS03015 (WP_046020373.1, 438 aa)
- FolA, Dihydrofolate reductase (COG0262; EC 1.5.1.3): MGMAQ_RS20090 (WP_065814683.1, 315 aa)
Not found in this genome: FolE2 (COG1469), NIF3 (COG0327), PhoA (COG1785)
